Pathway: Pyrimidine metabolism - Chryseobacterium gallinarum
KEGG pathway cgn00240
Organism: Chryseobacterium gallinarum (Prokaryotes > Bacteria > Bacteroidota > Chryseobacterium)
Genes are placed on KEGG's reference pathway by orthology. The organism may not use every step.
Class: Metabolism > Nucleotide metabolism

## Pyrimidine ribonucleotide biosynthesis, UMP => UDP/UTP,CDP/CTP (module M00052, complete in this genome)
1) UMP <=> UDP. ATP + UMP <=> ADP + UDP (R00158, EC 2.7.4.22). Catalysed by uridylate kinase: pyrH (OK18_18015).
2) UDP <=> UTP. ATP + UDP <=> ADP + UTP (R00156, EC 2.7.4.6). Catalysed by nucleoside-diphosphate kinase: OK18_16525.
3) UTP => CTP. ATP + UTP + Ammonia <=> ADP + Orthophosphate + CTP (R00571, EC 6.3.4.2). Catalysed by CTP synthase: OK18_04545. Alternatively: ATP + UTP + L-Glutamine + H2O <=> ADP + Orthophosphate + CTP + L-Glutamate (R00573, EC 6.3.4.2). Catalysed by CTP synthase: OK18_04545.
4) CTP <=> CDP. ATP + CDP <=> ADP + CTP (R00570, EC 2.7.4.6). Catalysed by nucleoside-diphosphate kinase: OK18_16525.

## Deoxyribonucleotide biosynthesis, ADP/GDP/CDP/UDP => dATP/dGTP/dCTP/dUTP (module M00053, complete in this genome)
1) ADP => dADP. dADP + Thioredoxin disulfide + H2O <=> Thioredoxin + ADP (R02017, EC 1.17.4.1). Catalysed by ribonucleoside-diphosphate reductase alpha chain: OK18_02740; ribonucleoside-diphosphate reductase beta chain: OK18_02730.
2) dADP => dATP. ATP + dADP <=> ADP + dATP (R01137, EC 2.7.4.6). Catalysed by nucleoside-diphosphate kinase: OK18_16525.
3) New starting compound: GDP => dGDP. dGDP + Thioredoxin disulfide + H2O <=> GDP + Thioredoxin (R02019, EC 1.17.4.1). Catalysed by ribonucleoside-diphosphate reductase alpha chain: OK18_02740; ribonucleoside-diphosphate reductase beta chain: OK18_02730.
4) dGDP => dGTP. ATP + dGDP <=> ADP + dGTP (R01857, EC 2.7.4.6). Catalysed by nucleoside-diphosphate kinase: OK18_16525.
5) New starting compound: CDP => dCDP. dCDP + Thioredoxin disulfide + H2O <=> Thioredoxin + CDP (R02024, EC 1.17.4.1). Catalysed by ribonucleoside-diphosphate reductase alpha chain: OK18_02740; ribonucleoside-diphosphate reductase beta chain: OK18_02730.
6) dCDP <=> dCTP. ATP + dCDP <=> ADP + dCTP (R02326, EC 2.7.4.6). Catalysed by nucleoside-diphosphate kinase: OK18_16525.
7) New starting compound: UDP => dUDP. dUDP + Thioredoxin disulfide + H2O <=> Thioredoxin + UDP (R02018, EC 1.17.4.1). Catalysed by ribonucleoside-diphosphate reductase alpha chain: OK18_02740; ribonucleoside-diphosphate reductase beta chain: OK18_02730.
8) dUDP <=> dUTP. ATP + dUDP <=> ADP + dUTP (R02331, EC 2.7.4.6). Catalysed by nucleoside-diphosphate kinase: OK18_16525.

## Pyrimidine deoxyribonucleotide biosynthesis, UDP => dTTP (module M00938, partly present)
1) UDP => dUDP. Reaction R02018 (OK18_02740, OK18_02730), as in step 7 of module M00053.
2) dUDP <=> dUTP. Reaction R02331 (OK18_16525), as in step 8 of module M00053.
3) dUTP => dUMP. Reaction R02100. No gene is listed for this step.
4) dUMP => dTMP. dUMP + 5,10-Methylenetetrahydrofolate <=> Dihydrofolate + dTMP (R02101, EC 2.1.1.45). Catalysed by thymidylate synthase: OK18_01720.
5) dTMP => dTDP. Reaction R02094. No gene is listed for this step.
6) dTDP <=> dTTP. ATP + dTDP <=> ADP + dTTP (R02093, EC 2.7.4.6). Catalysed by nucleoside-diphosphate kinase: OK18_16525.

## Further reactions
- L-Glutamine => Carbamoyl phosphate. 2 ATP + L-Glutamine + HCO3- + H2O <=> 2 ADP + Orthophosphate + L-Glutamate + Carbamoyl phosphate (R00575, EC 6.3.5.5). Catalysed by carbamoyl-phosphate synthase large subunit: OK18_15750; carbamoyl-phosphate synthase small subunit: OK18_15740.
- Carbamoyl phosphate => N-Carbamoyl-L-aspartate. Carbamoyl phosphate + L-Aspartate <=> Orthophosphate + N-Carbamoyl-L-aspartate (R01397, EC 2.1.3.2). Catalysed by aspartate carbamoyltransferase catalytic subunit: OK18_15735.
- N-Carbamoyl-L-aspartate <=> (S)-Dihydroorotate. (S)-Dihydroorotate + H2O <=> N-Carbamoyl-L-aspartate (R01993, EC 3.5.2.3). Catalysed by dihydroorotase: OK18_10795.
- (S)-Dihydroorotate <=> Orotate. (S)-Dihydroorotate + Quinone <=> Orotate + Hydroquinone (R01868, EC 1.3.5.2). Catalysed by dihydroorotate dehydrogenase: OK18_08950.
- Orotate + 5-Phospho-alpha-D-ribose 1-diphosphate <=> Orotidine 5'-phosphate. Orotidine 5'-phosphate + Diphosphate <=> Orotate + 5-Phospho-alpha-D-ribose 1-diphosphate (R01870, EC 2.4.2.10). Catalysed by uridine monophosphate synthetase: OK18_03685.
- Orotidine 5'-phosphate => UMP. Orotidine 5'-phosphate <=> UMP + CO2 (R00965, EC 4.1.1.23). Catalysed by uridine monophosphate synthetase: OK18_03685.
- Uracil => UMP. UMP + Diphosphate <=> Uracil + 5-Phospho-alpha-D-ribose 1-diphosphate (R00966, EC 2.4.2.9). Catalysed by uracil phosphoribosyltransferase: OK18_03200.
- UMP => Uridine. UMP + H2O <=> Uridine + Orthophosphate (R00963, EC 3.1.3.5). Catalysed by 5'-nucleotidase: OK18_12015; 5'/3'-nucleotidase: OK18_07720.
- Uridine => UMP. ATP + Uridine <=> ADP + UMP (R00964, EC 2.7.1.48). Catalysed by uridine kinase: OK18_18630.
- Uridine => UMP. UTP + Uridine <=> UDP + UMP (R00967). Catalysed by uridine kinase: OK18_18630.
- Uridine => UMP. GTP + Uridine <=> GDP + UMP (R00968, EC 2.7.1.48). Catalysed by uridine kinase: OK18_18630.
- Uridine => UMP. ITP + Uridine <=> IDP + UMP (R00970). Catalysed by uridine kinase: OK18_18630.
- Uridine <=> Uracil. Uridine + Orthophosphate <=> Uracil + alpha-D-Ribose 1-phosphate (R01876, EC 2.4.2.3). Catalysed by uridine phosphorylase: OK18_16775.
- Uridine => UMP. dGTP + Uridine <=> dGDP + UMP (R01880). Catalysed by uridine kinase: OK18_18630.
- Uridine => UMP. dTTP + Uridine <=> dTDP + UMP (R02097). Catalysed by uridine kinase: OK18_18630.
- Uridine => UMP. dCTP + Uridine <=> dCDP + UMP (R02327). Catalysed by uridine kinase: OK18_18630.
- Uridine => UMP. dUTP + Uridine <=> dUDP + UMP (R02332). Catalysed by uridine kinase: OK18_18630.
- dUMP => Deoxyuridine. dUMP + H2O <=> Deoxyuridine + Orthophosphate (R02102, EC 3.1.3.5). Catalysed by 5'-nucleotidase: OK18_12015; 5'/3'-nucleotidase: OK18_07720.
- Deoxyuridine => dUMP. ATP + Deoxyuridine <=> ADP + dUMP (R02099, EC 2.7.1.21). Catalysed by thymidine kinase: OK18_07675.
- Deoxyuridine <=> Uracil. Deoxyuridine + Orthophosphate <=> Uracil + 2-Deoxy-D-ribose 1-phosphate (R02484, EC 2.4.2.3). Catalysed by uridine phosphorylase: OK18_16775.
- dTMP => Thymidine. dTMP + H2O <=> Thymidine + Orthophosphate (R01569, EC 3.1.3.5). Catalysed by 5'-nucleotidase: OK18_12015; 5'/3'-nucleotidase: OK18_07720.
- Thymidine => dTMP. ATP + Thymidine <=> ADP + dTMP (R01567, EC 2.7.1.21). Catalysed by thymidine kinase: OK18_07675.
- dTTP => dTMP. dTTP + H2O <=> dTMP + Diphosphate (R11323, EC 3.6.1.-). Catalysed by nucleoside triphosphate pyrophosphatase: OK18_07600.
- UTP => UMP. UTP + H2O <=> UMP + Diphosphate (R00662, EC 3.6.1.-). Catalysed by nucleoside triphosphate pyrophosphatase: OK18_07600.
- CTP => CMP. CTP + H2O <=> CMP + Diphosphate (R00515, EC 3.6.1.-). Catalysed by nucleoside triphosphate pyrophosphatase: OK18_07600.
- Cytidine => CMP. ATP + Cytidine <=> ADP + CMP (R00513, EC 2.7.1.48). Catalysed by uridine kinase: OK18_18630.
- CMP => Cytidine. CMP + H2O <=> Cytidine + Orthophosphate (R00511, EC 3.1.3.5). Catalysed by 5'-nucleotidase: OK18_12015; 5'/3'-nucleotidase: OK18_07720.
- Cytidine => CMP. UTP + Cytidine <=> UDP + CMP (R00516). Catalysed by uridine kinase: OK18_18630.
- CMP <=> CDP. ATP + CMP <=> ADP + CDP (R00512, EC 2.7.4.25). Catalysed by CMP/dCMP kinase: OK18_18025.
- dCMP => dUMP. dCMP + H2O <=> dUMP + Ammonia (R01663, EC 3.5.4.12). Catalysed by dCMP deaminase: OK18_06390.
- dCMP => Deoxycytidine. dCMP + H2O <=> Deoxycytidine + Orthophosphate (R01664, EC 3.1.3.5). Catalysed by 5'-nucleotidase: OK18_12015; 5'/3'-nucleotidase: OK18_07720.
- Deoxycytidine => dCMP. ATP + Deoxycytidine <=> ADP + dCMP (R01666, EC 2.7.1.74). Catalysed by deoxyadenosine/deoxycytidine kinase: OK18_20325.
- dCMP <=> dCDP. ATP + dCMP <=> ADP + dCDP (R01665, EC 2.7.4.25). Catalysed by CMP/dCMP kinase: OK18_18025.
- 2'-Deoxy-5-hydroxymethylcytidine-5'-diphosphate => 2'-Deoxy-5-hydroxymethylcytidine-5'-triphosphate. 2'-Deoxy-5-hydroxymethylcytidine-5'-diphosphate + ATP <=> 2'-Deoxy-5-hydroxymethylcytidine-5'-triphosphate + ADP (R00139, EC 2.7.4.6). Catalysed by nucleoside-diphosphate kinase: OK18_16525.
- Deoxycytidine => Deoxyuridine. Deoxycytidine + H2O <=> Deoxyuridine + Ammonia (R02485, EC 3.5.4.5). Catalysed by cytidine deaminase: OK18_01840, OK18_04845.
- Cytidine => CMP. GTP + Cytidine <=> GDP + CMP (R00517, EC 2.7.1.48). Catalysed by uridine kinase: OK18_18630.
- Cytidine => CMP. dATP + Cytidine <=> dADP + CMP (R01548). Catalysed by uridine kinase: OK18_18630.
- Cytidine => Uridine. Cytidine + H2O <=> Uridine + Ammonia (R01878, EC 3.5.4.5). Catalysed by cytidine deaminase: OK18_01840, OK18_04845.
- Cytidine => CMP. dGTP + Cytidine <=> dGDP + CMP (R02091). Catalysed by uridine kinase: OK18_18630.
- Cytidine => CMP. dCTP + Cytidine <=> dCDP + CMP (R02371). Catalysed by uridine kinase: OK18_18630.
- Cytidine => CMP. dUTP + Cytidine <=> dUDP + CMP (R02372). Catalysed by uridine kinase: OK18_18630.
- 3'-UMP => Uridine. 3'-UMP + H2O <=> Uridine + Orthophosphate (R01877, EC 3.1.3.6). Catalysed by 5'/3'-nucleotidase: OK18_07720.
- 3'-CMP => Cytidine. 3'-CMP + H2O <=> Cytidine + Orthophosphate (R02370, EC 3.1.3.6). Catalysed by 5'/3'-nucleotidase: OK18_07720.

## Modules complete in this genome
- Pyrimidine ribonucleotide biosynthesis, UMP => UDP/UTP,CDP/CTP (M00052)
- Deoxyribonucleotide biosynthesis, ADP/GDP/CDP/UDP => dATP/dGTP/dCTP/dUTP (M00053)
